1802.11 (emmamglass/ProbioticsAndWomensHealth): Citrate cycle (TCA cycle)
Organism: Mycobacterium farcinogenes
13 reactions and 26 genes.
The model file names no subsystems; reactions are grouped by the subsystem or pathway that their identifiers have in BiGG, VMH, KEGG or MetaCyc, so a group may be only a fragment of its pathway.
Gene identifiers with a prefix, such as fus:HMPREF0409_01905, appear to be sequence matches in KEGG and can belong to other species.

reaction | equation | compartment | EC | gene rule | PMID
Complex_II | Q + Succinate <=> Fumarate + QH2 | cytosol | 1.3.5.1 | fus:HMPREF0409_01905 or ecas:ECBG_03052 or mft:XA26_03510 or msm:MSMEG_1672 or caba:SBC2_75270 or myv:G155_08780 or myv:G155_08790 or myv:G155_08785 or myv:G155_01640 | -
Fumarate Hydratase | L-Malate <=> H2O + Fumarate | cytosol | 4.2.1.2 | mdx:BTO20_19135 or myv:G155_22790 or ccv:CCV52592_0433 | -
Succinate Thiokinase | ATP + CoA + Succinate <=> ADP + Phosphate + Succinyl-CoA | cytosol | 6.2.1.5 | myv:G155_24505 or myv:G155_24510 | -
2-oxoacid dehydrogenase family protein | Succinyl-CoA + Dihydrolipoamide-E <=> S-Succinyldihydrolipoamide-E + CoA | cytosol | 2.3.1.61 | mft:XA26_37470 | -
2-oxoglutarate dehydrogenase E1 component, putative / oxoglutarate decarboxylase, putative / alpha-ketoglutaric dehydrogenase, putative | 3-Carboxy-1-hydroxypropyl-ThPP + Enzyme N6-(lipoyl)lysine <=> S-Succinyldihydrolipoamide-E + TPP | cytosol | 1.2.4.2 | bsd:BLASA_3982 | -
2-Oxoglutarate Dehydrogenase E1 Component, Putative / Oxoglutarate Decarboxylase, Putative / Alpha-Ketoglutaric Dehydrogenase, Putative | 2-Oxoglutarate + TPP + H+ => 3-Carboxy-1-hydroxypropyl-ThPP + CO2 | cytosol | 1.2.4.2 | bsd:BLASA_3982 | -
Pyruvic Carboxylase | ATP + Pyruvate + H2CO3 => ADP + Phosphate + Oxaloacetate + H+ | cytosol | 6.4.1.1 | mft:XA26_23890 or myv:G155_11595 | -
Citrate Synthase | Acetyl-CoA + Oxaloacetate + H2O => Citrate + CoA + H+ | cytosol | 2.3.3.1, 2.3.3.16, 2.3.3.3 | myv:G155_20010 or mft:XA26_11970 or myv:G155_05965 | -
Aconitate Hydratase | Citrate <=> H2O + cis-Aconitate | cytosol | 4.2.1.3, 4.2.1.4 | myv:G155_25310 or myv:G155_14255 or hyf:DTO96_101282 | -
Aconitate Hydratase, Cytoplasmic, Putative / Citrate Hydro-Lyase/Aconitase, Putative | H2O + cis-Aconitate <=> Isocitrate | cytosol | 4.2.1.3 | myv:G155_25310 or myv:G155_14255 or hyf:DTO96_101282 | -
Isocitrate:Nadp+ Oxidoreductase | NADP + Isocitrate <=> NADPH + H+ + Oxalosuccinate | cytosol | 1.1.1.42 | mft:XA26_17270 | -
IDH (ambiguous) | Oxalosuccinate + H+ => CO2 + 2-Oxoglutarate | cytosol | 1.1.1.42, 4.1.1.- | mft:XA26_17270 | -
Malate Dehydrogenase (Nad) | NAD + L-Malate <=> NADH + Oxaloacetate + H+ | cytosol | 1.1.1.299, 1.1.1.37 | mft:XA26_18340 | -

Genes: myv:G155_20010, mft:XA26_11970, myv:G155_05965, fus:HMPREF0409_01905, ecas:ECBG_03052, mft:XA26_03510, msm:MSMEG_1672, caba:SBC2_75270, myv:G155_08780, myv:G155_08790, myv:G155_08785, myv:G155_01640, mdx:BTO20_19135, myv:G155_22790, ccv:CCV52592_0433, myv:G155_24505, myv:G155_24510, bsd:BLASA_3982, mft:XA26_23890, myv:G155_11595, myv:G155_25310, myv:G155_14255, hyf:DTO96_101282, mft:XA26_37470, mft:XA26_17270, mft:XA26_18340